EMBL GEMs Gillisia limnaea DSM 15749: Cysteine Metabolism
Organism: Gillisia limnaea DSM 15749
12 reactions and 18 genes.
The model file names no subsystems; reactions are grouped by the subsystem or pathway that their identifiers have in BiGG, VMH, KEGG or MetaCyc, so a group may be only a fragment of its pathway.

1. Alanyl aminopeptidase (cys-gly), EC 3.4.13.18
   Cys-Gly + H2O => L-Cysteine + Glycine  (cytosol)
   Genes: WP_006987304.1 or WP_006989255.1 or WP_006989702.1 or WP_006990070.1

2. Cysteine Desulfhydrase, EC 4.4.1.8
   L-Cysteine + H2O => Hydrogen sulfide + Ammonium + Pyruvate  (cytosol)
   Genes: WP_006988184.1 or WP_006989142.1

3. Cysteine synthase, EC 2.5.1.65
   O-Acetyl-L-serine + Hydrogen sulfide => Acetate + L-Cysteine + H+  (cytosol)
   Genes: WP_006987507.1 or WP_006988187.1

4. Cysteine desulfurase
   L-Cysteine => L-Alanine + Sulfur  (cytosol)
   Genes: WP_006989255.1

5. Cysteine transaminase, EC 2.6.1.3
   2-Oxoglutarate + L-Cysteine <=> L-Glutamate + Mercaptopyruvate  (cytosol)
   Genes: WP_006988134.1

6. Sulfate adenyltransferase, EC 2.7.7.4
   ATP + GTP + H2O + Sulfate => Adenosine 5'-phosphosulfate + GDP + Phosphate + Diphosphate  (cytosol)
   Genes: WP_006987986.1 or (WP_006988179.1 and WP_006988180.1)

7. Adenylyl-sulfate kinase, EC 2.7.1.25
   Adenosine 5'-phosphosulfate + ATP => ADP + H+ + 3'-Phosphoadenylyl sulfate  (cytosol)
   Genes: WP_006989966.1 or (WP_006988179.1 and WP_006988180.1)

8. Phosphoadenylyl-sulfate reductase (thioredoxin), EC 1.8.4.8
   3'-Phosphoadenylyl sulfate + Reduced thioredoxin => 2 H+ + Adenosine 3',5'-bisphosphate + Sulfite + Oxidized thioredoxin  (cytosol)
   Genes: WP_006988181.1 or WP_006989417.1 or (WP_006988181.1 and WP_006989417.1) or (WP_006988181.1 and WP_006989569.1)

9. 3',5'-bisphosphate nucleotidase, EC 3.1.3.7
   H2O + Adenosine 3',5'-bisphosphate => AMP + Phosphate  (cytosol)
   Genes: WP_006988650.1

10. Serine O-acetyltransferase, EC 2.3.1.30
   Acetyl-CoA + L-Serine <=> O-Acetyl-L-serine + CoA  (cytosol)
   Genes: WP_006987506.1

11. O-acetyl-L-serine sulfhydrylase, EC 2.5.1.47
   O-Acetyl-L-serine + Thiosulfate => Acetate + S-Sulfo-L-cysteine  (cytosol)
   Genes: WP_006987507.1

12. S-sulfo-L-cysteine sulfite lyase
   2 Reduced glutathione + S-Sulfo-L-cysteine => L-Cysteine + Oxidized glutathione + H+ + Sulfite  (cytosol)

Genes: WP_006989966.1, WP_006988179.1, WP_006988180.1, WP_006987304.1, WP_006989255.1, WP_006989702.1, WP_006990070.1, WP_006988650.1, WP_006988184.1, WP_006989142.1, WP_006987507.1, WP_006988187.1, WP_006988134.1, WP_006988181.1, WP_006989417.1, WP_006989569.1, WP_006987986.1, WP_006987506.1